# Predicted complex JAG1-SIRPD
Organism: Homo sapiens
Complex Portal accession: CPX-12514

Components:
1. JAG1 (Protein jagged-1, UniProt P78504)
2. SIRPD (Signal-regulatory protein delta, UniProt Q9H106)

hu.MAP: huMAP3_08878.1
Evidence: machine learning method evidence used in automatic assertion (ECO:0008004)